AGORA2 Klebsiella pneumoniae ERR2221368: Cholesterol metabolism
Organism: Klebsiella pneumoniae ERR2221368
4 reactions and 4 genes.
Reactions are grouped by the subsystem they have in other AGORA2 strains.

1. Dimethylallyltranstransferase, EC 2.5.1.1
   Dimethylallyl diphosphate + Isopentenyl diphosphate -> Geranyl diphosphate + Diphosphate  (cytoplasm)
   Genes: (ERR2221368.contigs.RAST.CDS.973 or ERR2221368.contigs.RAST.CDS.974) and unknown gene and ERR2221368.contigs.RAST.CDS.1759 and unknown gene
   Rhea 22411; KEGG R01658; MetaNetX MNXR97512

2. Geranyltranstransferase, EC 2.5.1.10
   Geranyl diphosphate + Isopentenyl diphosphate -> Farnesyl diphosphate + Diphosphate  (cytoplasm)
   Genes: unknown gene and (ERR2221368.contigs.RAST.CDS.973 or ERR2221368.contigs.RAST.CDS.974) and ERR2221368.contigs.RAST.CDS.1759 and unknown gene
   Rhea 19364; KEGG R02003; MetaNetX MNXR99634

3. Farnesyltranstransferase, EC 2.5.1.29
   Farnesyl diphosphate + Isopentenyl diphosphate -> 2-trans,6-trans,10-trans-geranylgeranyl diphosphate(3-) + Diphosphate  (cytoplasm)
   Genes: ERR2221368.contigs.RAST.CDS.973 or ERR2221368.contigs.RAST.CDS.974
   MetaNetX MNXR55435

4. Farnesyltranstransferase (Trans, Trans, Cis-Geranylgeranyl Diphosphate-Generating), EC 2.5.1.-
   Farnesyl diphosphate + Isopentenyl diphosphate -> Diphosphate + trans,trans,cis-Geranylgeranyl diphosphate  (cytoplasm)
   Genes: ERR2221368.contigs.RAST.CDS.2726
   MetaNetX MNXR99666